AGORA2 Lachnospiraceae nov ERR2221187: Pyrimidine synthesis
Organism: Lachnospiraceae nov ERR2221187
9 reactions and 18 genes.
Reactions are grouped by the subsystem they have in other AGORA2 strains.

1. Carbamoyl-Phosphate Synthase (Glutamine-Hydrolysing), EC 6.3.5.5
   2 ATP + L-glutamine + H2O + Bicarbonate => 2 ADP + Carbamoyl phosphate + L-glutamate + 2 H+ + phosphate  (cytoplasm)
   Genes: ERR2221187.contigs.RAST.CDS.2463 and ERR2221187.contigs.RAST.CDS.2464

2. aspartate carbamoyltransferase, EC 2.1.3.2
   L-aspartate + Carbamoyl phosphate => N-Carbamoyl-L-aspartate + H+ + phosphate  (cytoplasm)
   Genes: ERR2221187.contigs.RAST.CDS.1355 or ERR2221187.contigs.RAST.CDS.1354

3. Dihydroorotase, EC 3.5.2.3
   (S)-dihydroorotate + H2O <=> N-Carbamoyl-L-aspartate + H+  (cytoplasm)
   Genes: ERR2221187.contigs.RAST.CDS.1516

4. CTP Synthase (Glutamine), EC 6.3.4.2
   ATP + L-glutamine + H2O + UTP => ADP + CTP + L-glutamate + 2 H+ + phosphate  (cytoplasm)
   Genes: ERR2221187.contigs.RAST.CDS.870

5. dihydoorotic acid dehydrogenase (quinone8), EC 1.3.5.2
   (S)-dihydroorotate + Ubiquinone-8 => Orotate + Ubiquinol-8  (cytoplasm)
   Genes: ERR2221187.contigs.RAST.CDS.1509 and (ERR2221187.contigs.RAST.CDS.370 or ERR2221187.contigs.RAST.CDS.1508)

6. Orotidine-5-phosphate pyrophosphate phosphoribosyltransferase, EC 2.4.2.10
   Orotate + 5-Phospho-alpha-D-ribose 1-diphosphate => Orotidine 5-phosphate + Diphosphate  (cytoplasm)
   Genes: ERR2221187.contigs.RAST.CDS.1510

7. Orotidine-5-Phosphate Decarboxylase, EC 4.1.1.23
   H+ + Orotidine 5-phosphate => CO2 + UMP  (cytoplasm)
   Genes: ERR2221187.contigs.RAST.CDS.1517

8. dihydroorotic acid (menaquinone-8), EC 1.3.5.2
   (S)-dihydroorotate + Menaquinone 8 => Menaquinol 8 + Orotate  (cytoplasm)
   Genes: ERR2221187.contigs.RAST.CDS.1509 and (ERR2221187.contigs.RAST.CDS.370 or ERR2221187.contigs.RAST.CDS.1508)

9. yUMP synthetase, EC 4.2.1.70
   alpha-D-Ribose 5-phosphate + uracil <=> H2O + Pseudouridine 5-phosphate  (cytoplasm)
   Genes: ((ERR2221187.contigs.RAST.CDS.2071 or ERR2221187.contigs.RAST.CDS.2490) and ERR2221187.contigs.RAST.CDS.2953) or (ERR2221187.contigs.RAST.CDS.1067 and unknown genes and (ERR2221187.contigs.RAST.CDS.688 or ERR2221187.contigs.RAST.CDS.1500) and ERR2221187.contigs.RAST.CDS.1070)